4 hydroxyphenylacetate catabolism in Shewanella amazonensis SB2B
Subsystem of EMBL GEMs Shewanella amazonensis SB2B, a genome-scale metabolic model of Shewanella amazonensis SB2B. It holds 7 reactions and 2 genes.
The model file names no subsystems; reactions are grouped by the subsystem or pathway that their identifiers have in BiGG, VMH, KEGG or MetaCyc, so a group may be only a fragment of its pathway.

1. 4 hydroxyphenylacetate 3 monooxygenase nadh (HPA3MO), EC 1.14.14.9
   H+ + NADH + O2 + 4-Hydroxyphenylacetate => H2O + NAD+ + 3-4-Dihydroxyphenylacetate  (cytosol)

2. 3 4 dihydroxyphenylacetate 2 3 dioxygenase (DHPDO), EC 1.13.11.15
   O2 + 3-4-Dihydroxyphenylacetate => H+ + 2-Hydroxy-5-carboxymethylmuconate-Semialdehyde  (cytosol)

3. 4 carboxy 2 hydroxymuconate 6 semialdehyde dehydrogenase (CMCMSAD), EC 1.2.1.60
   H2O + NAD+ + 2-Hydroxy-5-carboxymethylmuconate-Semialdehyde => 2 H+ + NADH + 5-Carboxymethyl-2-hydroxymuconate  (cytosol)

4. 5 carboxymethyl 2 hydroxymuconate delta isomerase (CMHMI), EC 5.3.3.10
   5-Carboxymethyl-2-hydroxymuconate => 5-Carboxy-2-oxohept-3-enedioate  (cytosol)
   Genes: WP_011760216.1

5. 5 carboxy 2 oxohept 3 enedioate decarboxylation (OPTCCL)
   H+ + 5-Carboxy-2-oxohept-3-enedioate => CO2 + 2-Hydroxyhepta-2-4-dienedioate  (cytosol)
   Genes: WP_011759209.1

6. 2hh24dd hydratase (2HH24DDH)
   H2O + 2-Hydroxyhepta-2-4-dienedioate => 4-Hydroxy-2-ketopimelate  (cytosol)

7. 4h2kpi Lyase (4H2KPILY), EC 4.1.2.52
   4-Hydroxy-2-ketopimelate => Pyruvate + Succinic semialdehyde  (cytosol)